MapMan bin: Carbohydrate metabolism > plastidial glycolysis > phosphoglycerate kinase
Species: Carpinus fangiana
Database: MapMan bin assignment (PLAZA 5.0)
Identifier: 3.12.5
Parent bin: Carbohydrate metabolism > plastidial glycolysis

Genes assigned to this bin (1):
- Cfa019398
